Peptidoglycan biosynthesis in unclassified Lachnoclostridium (metagenomic species pangenome msp_1194)
Subsystem of Gut microbiome atlas model msp_1194, a genome-scale metabolic model of unclassified Lachnoclostridium (metagenomic species pangenome msp_1194). It holds 8 reactions.
The model file names no subsystems; reactions are grouped by the subsystem or pathway that their identifiers have in BiGG, VMH, KEGG or MetaCyc, so a group may be only a fragment of its pathway.

1. UDP-N-acetylmuramoyl-L-alanyl-D-glutamyl-L-lysine:alanyl-D-alanine (rxn03140), EC 6.3.2.10
   ATP + Ala-Ala + UDP-N-acetylmuramoyl-L-alanyl-D-glutamyl-L-lysine => ADP + Phosphate + H+ + UDP-N-acetylmuramoyl-L-alanyl-D-glutamyl-L-lysyl-D-alanyl-D-alanine  (cytosol)

2. UDP-N-acetylmuramoyl-L-alanyl-D-glutamyl-L-lysine:alanyl-D-alanine (rxn03141), EC 6.3.2.10
   ATP + Ala-Ala + UDP-N-acetylmuramoyl-L-alanyl-gamma-D-glutamyl-L-lysine => ADP + Phosphate + H+ + UDPMurAc(oyl-L-Ala-D-gamma-Glu-L-Lys-D-Ala-D-Ala)  (cytosol)

3. UDPMurAc(oyl-L-Ala-D-gamma-Glu-L-Lys-D-Ala-D-Ala):undecaprenyl- (rxn03903), EC 2.7.8.13
   Undecaprenylphosphate + UDPMurAc(oyl-L-Ala-D-gamma-Glu-L-Lys-D-Ala-D-Ala) <=> UMP + MurAc(oyl-L-Ala-D-gamma-Glu-L-Lys-D-Ala-D-Ala)-diphospho- undecaprenol  (cytosol)

4. UDPMurAc(oyl-L-Ala-D-gamma-Glu-L-Lys-D-Ala-D-Ala):undecaprenyl- (rxn03904), EC 2.7.8.13
   Undecaprenylphosphate + UDP-N-acetylmuramoyl-L-alanyl-D-glutamyl-6-carboxy-L-lysyl-D-alanyl- D-alanine <=> UMP + Undecaprenyl-diphospho-N-acetylmuramoyl-L-alanyl-D-glutamyl-meso-2-6-diaminopimeloyl-D-alanyl-D-alanine  (cytosol)

5. UDP-N-acetylglucosamine-N-acetylmuramyl-(pentapeptide)pyrophosphoryl-undecaprenol N-acetylglucosamine transferase (rxn03408), EC 2.4.1.227
   UDP-N-acetylglucosamine + Undecaprenyl-diphospho-N-acetylmuramoyl-L-alanyl-D-glutamyl-meso-2-6-diaminopimeloyl-D-alanyl-D-alanine <=> UDP + Undecaprenyl-diphospho-N-acetylmuramoyl--N-acetylglucosamine-L-ala-D-glu-meso-2-6-diaminopimeloyl-D-ala-D-ala  (cytosol)

6. UDP-N-acetylglucosamine-N-acetylmuramyl-(pentapeptide)pyrophosphoryl-undecaprenol N-acetylglucosamine transferase (rxn03933), EC 2.4.1.227
   UDP-N-acetylglucosamine + MurAc(oyl-L-Ala-D-gamma-Glu-L-Lys-D-Ala-D-Ala)-diphospho- undecaprenol <=> UDP + Undecaprenyl-diphospho-N-acetylmuramoyl-(N-acetylglucosamine)-L-alanyl-gamma-D-glutamyl-L-lysyl-D-alanyl-D-alanine  (cytosol)

7. Undecaprenyl-diphospho-N-acetylmuramoyl-(N-acetylglucosamine)- (rxn03407), EC 6.3.1.2
   ATP + NH3 + Undecaprenyl-diphospho-N-acetylmuramoyl-(N-acetylglucosamine)-L-alanyl-gamma-D-glutamyl-L-lysyl-D-alanyl-D-alanine => ADP + Phosphate + H+ + Undecaprenyl-diphospho-N-acetylmuramoyl-(N-acetylglucosamine)-L-alanyl-D-isoglutaminyl-L-lysyl-D-alanyl-D-alanine  (cytosol)

8. Undecaprenyl-diphosphate phosphohydrolase (rxn03901), EC 3.6.1.27
   H2O + Bactoprenyl diphosphate => Phosphate + H+ + Undecaprenylphosphate  (cytosol)